Valine, leucine and isoleucine degradation in Salinispora tropica CNB 440
Subsystem of EMBL GEMs Salinispora tropica CNB 440, a genome-scale metabolic model of Salinispora tropica CNB 440. It holds 4 reactions and 3 genes.
The model file names no subsystems; reactions are grouped by the subsystem or pathway that their identifiers have in BiGG, VMH, KEGG or MetaCyc, so a group may be only a fragment of its pathway.

reaction | equation | compartment | EC | gene rule | PMID
3-hydroxyacyl-CoA dehydratase (3-hydroxyisobutyryl-CoA) (mitochondria) | H2O + 2-Methylprop-2-enoyl-CoA -> (S)-3-Hydroxyisobutyryl-CoA | cytosol | 4.2.1.17 | - | -
2 Methylprop 2 enoyl CoA  2 Methylbut 2 enoyl CoA | H2O + Trans-2-Methylbut-2-enoyl-CoA <-> (S)-3-Hydroxy-2-methylbutyryl-CoA | cytosol | 4.2.1.17 | WP_011904085.1 or WP_011904161.1 | -
3 hydroxyacyl CoA dehydrogenase  2 Methylacetoacetyl CoA | Nicotinamide adenine dinucleotide + (S)-3-Hydroxy-2-methylbutyryl-CoA <-> H+ + Nicotinamide adenine dinucleotide - reduced + 2-Methyl-3-acetoacetyl-CoA | cytosol | 1.1.1.35 | - | -
2-Methylacetyl-CoA thiolase | Coenzyme A + 2-Methyl-3-acetoacetyl-CoA -> Acetyl-CoA + Propanoyl-CoA | cytosol | 2.3.1.9 | WP_012014023.1 | -

Genes: WP_011904085.1, WP_011904161.1, WP_012014023.1